L-serine biosynthesis in Novipirellula herctigrandis

Class: Amino-acid biosynthesis. Proteins placed by automatic annotation (unreviewed entries).

Sub-pathway: L-serine from 3-phospho-D-glycerate
Step 1 of 3: phosphoglycerate dehydrogenase (EC 1.1.1.95); 2-oxoglutarate reductase (EC 1.1.1.399). Genes: serA (CA13_45510, A0A5C5Z751)
  (2R)-3-phosphoglycerate + NAD(+) = 3-phosphooxypyruvate + NADH + H(+) [RHEA:12641]
  (R)-2-hydroxyglutarate + NAD(+) = 2-oxoglutarate + NADH + H(+) [RHEA:49612]
Step 2 of 3: phosphoserine transaminase (EC 2.6.1.52). Genes: serC (CA13_45520, A0A5C5Z6P9)
  O-phospho-L-serine + 2-oxoglutarate = 3-phosphooxypyruvate + L-glutamate [RHEA:14329]
  4-(phosphooxy)-L-threonine + 2-oxoglutarate = (R)-3-hydroxy-2-oxo-4-phosphooxybutanoate + L-glutamate [RHEA:16573]
